Autophagy - animal - Oryzias melastigma (Indian medaka)
KEGG pathway oml04140
Organism: Oryzias melastigma (Indian medaka) (Eukaryotes > Animals > Fishes > other Teleostei)
Genes are placed on KEGG's reference pathway by orthology. The organism may not use every step.
Class: Cellular Processes > Transport and catabolism

Interactions and regulation (reference wiring, genes placed by orthology)
Key: -> activation, -| inhibition, => induced expression, =| repressed expression, --- binding, -+- dissociation, ..> indirect effect, -/- lost interaction, ... state change.
the complex of igf1ra/igf1rb + ins/112142690 [INS]/112153519 [INS] -> irs2b group (irs2b, irs4b, si:ch211-284e13.4, si:ch73-335l21.1, 112160084 [IRS2])
the complex of igf1ra/igf1rb + ins/112142690 [INS]/112153519 [INS] -> hrasa group (hrasa, kras, mrasa, rras, rras2, zgc:55558) (indirect effect)
irs2b group -> pik3cb group (pik3cb, pik3cd, pik3r3b, pik3r1, 112147412 [PIK3CA_B_D], 112150459 [PIK3CA_B_D], 112138447 [PIK3R1_2_3], 112147562 [PIK3R1_2_3], 112150308 [PIK3R1_2_3])
pik3cb group -> Phosphatidylinositol-3,4,5-trisphosphate (phosphorylation)
Phosphatidylinositol-3,4,5-trisphosphate -> pdpk1b
pdpk1b -> akt2 group (akt2, akt1, akt3b, akt3a, 112140005 [AKT]) (phosphorylation)
akt2 group -| the complex of tsc2 + tsc1b/tsc1a/112137715 [TSC1] (phosphorylation)
the complex of tsc2 + tsc1b/tsc1a/112137715 [TSC1] -| rhebl1/rheb/112141897 [RHEB]
rhebl1/rheb/112141897 [RHEB] -> the complex of rptor + deptor/si:dkeyp-97e7.9 + mtor + akt1s1 + mlst8
the complex of rptor + deptor/si:dkeyp-97e7.9 + mtor + akt1s1 + mlst8 -> igbp1; rps6kb1a/rps6kb1b/112157403 [RPS6KB]
the complex of rptor + deptor/si:dkeyp-97e7.9 + mtor + akt1s1 + mlst8 -| ulk1a/ulk1b/ulk2; atg13 (phosphorylation)
rps6kb1a/rps6kb1b/112157403 [RPS6KB] -| irs2b group (indirect effect)
igbp1 -> ppp2cab/112142055 [PPP2C]
ppp2cab/112142055 [PPP2C] -| ulk1a/ulk1b/ulk2 (dephosphorylation)
ulk1a/ulk1b/ulk2 -> atg2a/112144537 [ATG2]; rb1cc1; atg13; becn1; ambra1b; smcr8b/smcr8a (phosphorylation)
ulk1a/ulk1b/ulk2 -> atg14
ulk1a/ulk1b/ulk2 --- atg101
atg13 -> atg9a/atg9b; atg14; vmp1/112138700 [VMP1]
atg13 --- rb1cc1; atg101
rb1cc1 -> atg16l1/112149276 [ATG16L2]
vmp1/112138700 [VMP1] -> becn1
becn1 -> nrbf2b; pik3c3
nrbf2b -> pik3c3
pik3c3 -> 1-Phosphatidyl-D-myo-inositol (phosphorylation)
atg14 -> nrbf2b
atg14 --- becn1
atg2a/112144537 [ATG2] --- wipi2 group (wipi2, wipi1, wdr45b, wdr45, 112154152 [WIPI1_2])
wipi2 group -> atg16l1/112149276 [ATG16L2]
ambra1b -> becn1 (phosphorylation)
ambra1b -> traf6
traf6 -> ulk1a/ulk1b/ulk2 (ubiquitination)
hrasa group -> pdpk1b (indirect effect)
hrasa group -> raf1a
raf1a -> map2k1/map2k2a (phosphorylation)
map2k1/map2k2a -> mapk1/mapk3 (phosphorylation)
mapk1/mapk3 -> the complex of tsc2 + tsc1b/tsc1a/112137715 [TSC1] (phosphorylation)
ptenb/ptena -| Phosphatidylinositol-3,4,5-trisphosphate (dephosphorylation)
deptor/si:dkeyp-97e7.9 -| mtor
the complex of tbk1 + tank -> smcr8b/smcr8a (phosphorylation)
the complex of c9orf72 + wdr41 + smcr8b/smcr8a -> rab8a group (rab8a, rab39bb, rab42a, 112150656 [RAB8A], 112142979 [RAB39B])
rab8a group --- GDP
rab8a group --- GTP
rab8a group -> 112141461 [SQSTM1]/112141467 [SQSTM1]
112138514 [RAB1A] group (112138514 [RAB1A], 112143459 [RAB1A], 112150009 [RAB1A], 112160002 [RAB1A]) -> c9orf72
c9orf72 --- ulk1a/ulk1b/ulk2; atg13; rb1cc1
hif1al/epas1a/hif1aa -> ddit4/112161376 [DDIT4]; bnip4/zgc:73226 (indirect effect)
bnip4/zgc:73226 -| rhebl1/rheb/112141897 [RHEB]; the complex of bcl2b + bcl2l1/112144934 [BCL2L1]
the complex of bcl2b + bcl2l1/112144934 [BCL2L1] -| becn1
ddit4/112161376 [DDIT4] -> the complex of tsc2 + tsc1b/tsc1a/112137715 [TSC1]
prkcda -> mapk9 group (mapk9, mapk8b, mapk8a, mapk10)
mapk9 group -| the complex of bcl2b + bcl2l1/112144934 [BCL2L1] (phosphorylation)
the complex of rraga + rragca/112162286 [RRAGC_D] -> the complex of rptor + deptor/si:dkeyp-97e7.9 + mtor + akt1s1 + mlst8
mlst8 --- mtor
stk11 -> prkaa1/112155805 [PRKAA] (phosphorylation)
prkaa1/112155805 [PRKAA] -> the complex of tsc2 + tsc1b/tsc1a/112137715 [TSC1] (phosphorylation)
prkaa1/112155805 [PRKAA] -| rptor (phosphorylation)
rptor --- mtor
112163231 [CAMKK2] -> prkaa1/112155805 [PRKAA] (phosphorylation)
map3k7/112154196 [MAP3K7] -> prkaa1/112155805 [PRKAA] (phosphorylation)
prkacaa group (prkacaa, prkacbb, prkacba, 112137621 [PKA]) -| prkaa1/112155805 [PRKAA]; ulk1a/ulk1b/ulk2; atg13; gabarapl2 group (gabarapl2, gabarapa, map1lc3c, map1lc3a, map1lc3b, map1lc3cl, zgc:92606) (phosphorylation)
prkacaa group -> akt1s1 (phosphorylation)
akt1s1 -| mtor; rptor
itpr1b/112144868 [ITPR1] -| becn1
tp53inp2b -> vmp1/112138700 [VMP1]; gabarapl2 group
stx17 -> atg14
supt20h -> atg9a/atg9b
sh3glb1a/112140488 [SH3GLB1] -> uvrag; atg9a/atg9b
uvrag -| atg14 (indirect effect)
uvrag -> rubcn; becn1
rubcn -| pik3c3 (indirect effect)
ern2/112146047 [ERN1] -> mapk9 group (indirect effect)
eif2ak3 -> eif2s1b (phosphorylation)
eif2ak4 -> eif2s1b (phosphorylation)
dapk2a group (dapk2a, dapk3, dapk1, dapk2b, si:dkey-240h12.4, 112152834 [DAPK]) -> becn1 (phosphorylation)
badb -| the complex of bcl2b + bcl2l1/112144934 [BCL2L1]
hmgb1b/112140333 [HMGB1] -> becn1
pik3r4 -> pik3c3
mtmr4/mtmr3 -| 1-Phosphatidyl-1D-myo-inositol 3-phosphate (dephosphorylation)
1-Phosphatidyl-1D-myo-inositol 3-phosphate -> wipi2 group; zfyve1/112146524 [ZFYVE1]/si:ch211-11n16.2
mtmr14 -| 1-Phosphatidyl-1D-myo-inositol 3-phosphate (dephosphorylation)
atg7 -> atg12; gabarapl2 group
atg12 --- atg5
atg10 -> atg12
atg16l1/112149276 [ATG16L2] --- the complex of atg5 + atg12
rab33ba/zgc:101559/112156965 [RAB33B] -> atg16l1/112149276 [ATG16L2]
the complex of atg12 + atg5 + atg16l1/112149276 [ATG16L2] -> atg3
the complex of atg12 + atg5 + atg16l1/112149276 [ATG16L2] -> gabarapl2 group (indirect effect)
atg3 -> gabarapl2 group
prkcq -> gabarapl2 group (indirect effect)
atg4b group (atg4b, atg4c, atg4da, 112147000 [ATG4]) -> gabarapl2 group
112154781 [CFLAR] -| atg3
Phosphatidylethanolamine --- gabarapl2 group
gabarapl2 group --- nbr1a group (nbr1a, optn, calcoco2, tax1bp1b, tax1bp1a, wdfy3, 112141461 [SQSTM1], 112141467 [SQSTM1], 112158271 [NBR1])
nbr1a group --- uba52 group (uba52, ubc, 112142425 [RP-L40e], 112161944 [RP-L40e])
stx17 --- snap29
snap29 --- vamp8/112148638 [VAMP8]/si:ch73-234b20.5
ykt6 --- snap29
snap29 --- stx7l
gabarapl2 group --- epg5; plekhm1; vps11 group (vps11, vps16, vps18, vps33a, vps39, vps41); birc6; gorasp1a group (gorasp1a, gorasp2, 112151651 [GORASP], 112154714 [GORASP])
epg5 --- rab7a group (rab7a, 112140944 [RAB7A], 112144682 [RAB7A], si:dkey-13a21.4)
gorasp1a group --- lamp2/lamp1b/lamp1a
vps11 group --- rab7a group
plekhm1 --- rab7a group

Genes
pik3c3 (112155756): phosphatidylinositol 3-kinase catalytic subunit type 3 isoform X2 [K00914; EC 2.7.1.137]
pik3cb (112136442): phosphatidylinositol 4,5-bisphosphate 3-kinase catalytic subunit beta isoform [K00922; EC 2.7.1.153]
112147412: phosphatidylinositol 4,5-bisphosphate 3-kinase catalytic subunit alpha isoform [K00922; EC 2.7.1.153]
112150459: phosphatidylinositol 4,5-bisphosphate 3-kinase catalytic subunit alpha isoform [K00922; EC 2.7.1.153]
pik3cd (112159170): phosphatidylinositol 4,5-bisphosphate 3-kinase catalytic subunit delta isoform isoform X3 [K00922; EC 2.7.1.153]
ptenb (112141857): phosphatidylinositol 3,4,5-trisphosphate 3-phosphatase and dual-specificity protein phosphatase PTEN [K01110; EC 3.1.3.16, 3.1.3.48, 3.1.3.67]
ptena (112162087): phosphatase and tensin homolog A isoform X1 [K01110; EC 3.1.3.16, 3.1.3.48, 3.1.3.67]
ctsbb (112158204): cathepsin B [K01363; EC 3.4.22.1]
ctsba (112160419): cathepsin B [K01363; EC 3.4.22.1]
cts12 (112136992): cathepsin L1 [K01365; EC 3.4.22.15]
ctsl.1 (112147924): cathepsin L.1 [K01365; EC 3.4.22.15]
ctsla (112148180): cathepsin La [K01365; EC 3.4.22.15]
ctsd (112141981): cathepsin D isoform X1 [K01379; EC 3.4.23.5]
napsa (112146263): napsin-A [K01379; EC 3.4.23.5]
badb (112155974): BCL2 associated agonist of cell death b [K02158]
bcl2b (112147591): apoptosis regulator Bcl-2 [K02161]
112138447: phosphatidylinositol 3-kinase regulatory subunit alpha [K02649]
112147562: phosphatidylinositol 3-kinase regulatory subunit gamma [K02649]
pik3r3b (112150193): phosphoinositide-3-kinase, regulatory subunit 3b (gamma) isoform X1 [K02649]
112150308: phosphatidylinositol 3-kinase regulatory subunit gamma isoform X1 [K02649]
pik3r1 (112163049): phosphatidylinositol 3-kinase regulatory subunit alpha [K02649]
hrasa (112151792): HRas proto-oncogene, GTPase a [K02833]
112142425: ubiquitin [K02927]
uba52 (112150607): ubiquitin-60S ribosomal protein L40 [K02927]
112161944: ubiquitin [K02927]
traf6 (112161172): TNF receptor-associated factor 6 [K03175; EC 2.3.2.27]
eif2s1b (112157673): eukaryotic translation initiation factor 2 subunit 1b [K03237]
112137621: cAMP-dependent protein kinase catalytic subunit alpha isoform X1 [K04345; EC 2.7.11.11]
prkacaa (112146515): protein kinase, cAMP-dependent, catalytic, alpha, genome duplicate a isoform X1 [K04345; EC 2.7.11.11]
prkacbb (112147433): protein kinase, cAMP-dependent, catalytic, beta b isoform X1 [K04345; EC 2.7.11.11]
prkacba (112150651): protein kinase, cAMP-dependent, catalytic, beta a isoform X1 [K04345; EC 2.7.11.11]
raf1a (112159520): raf-1 proto-oncogene, serine/threonine kinase a isoform X1 [K04366; EC 2.7.11.1]
map2k1 (112152131): dual specificity mitogen-activated protein kinase kinase 1 [K04368; EC 2.7.12.2]
map2k2a (112136869): dual specificity mitogen-activated protein kinase kinase 2a [K04369; EC 2.7.12.2]
mapk1 (112136385): mitogen-activated protein kinase 1 [K04371; EC 2.7.11.24]
mapk3 (112146278): mitogen-activated protein kinase 3 [K04371; EC 2.7.11.24]
112142055: serine/threonine-protein phosphatase 2A catalytic subunit beta isoform [K04382; EC 3.1.3.16]
ppp2cab (112142644): serine/threonine-protein phosphatase 2A catalytic subunit alpha isoform [K04382; EC 3.1.3.16]
112154196: mitogen-activated protein kinase kinase kinase 7 [K04427; EC 2.7.11.25]
map3k7 (112158233): mitogen-activated protein kinase kinase kinase 7 isoform X2 [K04427; EC 2.7.11.25]
mapk9 (112153234): mitogen-activated protein kinase 9 [K04440; EC 2.7.11.24]
mapk8b (112154188): mitogen-activated protein kinase 8 isoform X1 [K04440; EC 2.7.11.24]
mapk8a (112161471): mitogen-activated protein kinase 8 isoform X1 [K04440; EC 2.7.11.24]
mapk10 (112163450): mitogen-activated protein kinase 10 isoform X2 [K04440; EC 2.7.11.24]
112140005: RAC-beta serine/threonine-protein kinase [K04456; EC 2.7.11.1]
akt2 (112149157): RAC-beta serine/threonine-protein kinase [K04456; EC 2.7.11.1]
akt1 (112154973): RAC-alpha serine/threonine-protein kinase [K04456; EC 2.7.11.1]
akt3b (112157322): RAC-gamma serine/threonine-protein kinase [K04456; EC 2.7.11.1]
akt3a (112161991): RAC-gamma serine/threonine-protein kinase isoform X1 [K04456; EC 2.7.11.1]
ins (112141334): insulin [K04526]
112142690: insulin [K04526]
112153519: insulin isoform X1 [K04526]
112144934: bcl-2-like protein 1 [K04570]
bcl2l1 (112159139): bcl-2-like protein 1 [K04570]
rps6kb1a (112138696): ribosomal protein S6 kinase beta-1 isoform X1 [K04688; EC 2.7.11.1]
rps6kb1b (112149160): ribosomal protein S6 kinase beta-1 isoform X1 [K04688; EC 2.7.11.1]
112157403: ribosomal protein S6 kinase beta-2 [K04688; EC 2.7.11.1]
112154781: CASP8 and FADD-like apoptosis regulator isoform X1 [K04724]
112144868: inositol 1,4,5-trisphosphate receptor type 1 isoform X1 [K04958]
itpr1b (112145415): inositol 1,4,5-trisphosphate receptor type 1 isoform X1 [K04958]
igf1ra (112152311): insulin-like growth factor 1a receptor isoform X2 [K05087; EC 2.7.10.1]
igf1rb (112160640): LOW QUALITY PROTEIN: insulin-like growth factor 1 receptor [K05087; EC 2.7.10.1]
tbk1 (112157575): serine/threonine-protein kinase TBK1 [K05410; EC 2.7.11.10]
prkcda (112145195): protein kinase C, delta a [K06068; EC 2.7.11.13]
pdpk1b (112154440): 3-phosphoinositide-dependent protein kinase 1 isoform X1 [K06276; EC 2.7.11.1]
lamp2 (112153395): lysosome-associated membrane glycoprotein 2 isoform X2 [K06528]
lamp1b (112154841): lysosome-associated membrane glycoprotein 1b [K06528]
lamp1a (112160691): lysosome-associated membrane glycoprotein 1a [K06528]
irs2b (112155149): insulin receptor substrate 2 [K07187]
irs4b (112156084): insulin receptor substrate 2-B [K07187]
112160084: insulin receptor substrate 2 [K07187]
112155805: 5'-AMP-activated protein kinase catalytic subunit alpha-2 isoform X1 [K07198; EC 2.7.11.31]
prkaa1 (112163281): 5'-AMP-activated protein kinase catalytic subunit alpha-1 [K07198; EC 2.7.11.31]
mtor (112158714): serine/threonine-protein kinase mTOR isoform X1 [K07203; EC 2.7.11.1]
rptor (112156982): regulatory-associated protein of mTOR isoform X1 [K07204]
112137715: hamartin isoform X1 [K07206]
tsc1b (112140338): TSC complex subunit 1b [K07206]
tsc1a (112148929): hamartin [K07206]
tsc2 (112137256): tuberin isoform X1 [K07207]
112141897: GTP-binding protein Rheb [K07208]
rhebl1 (112144822): ras homolog, mTORC1 binding like 1 isoform X1 [K07208]
rheb (112151125): GTP-binding protein Rheb [K07208]
stk11 (112147794): serine/threonine-protein kinase STK11 [K07298; EC 2.7.11.1]
112163231: calcium/calmodulin-dependent protein kinase kinase 2 [K07359; EC 2.7.11.17]
zgc:55558 (112146394): GTPase HRas [K07827]
kras (112152425): GTPase KRas isoform X1 [K07827]
rras (112146753): ras-related protein R-Ras [K07830]
rras2 (112161026): ras-related protein R-Ras2 [K07830]
mrasa (112155368): ras-related protein M-Ras [K07831]
112138514: ras-related protein Rab-1B [K07874]
112143459: ras-related protein ORAB-1 isoform X1 [K07874]
112150009: ras-related protein Rab-1B [K07874]
112160002: ras-related protein ORAB-1 [K07874]
112140944: ras-related protein Rab-7a-like [K07897; EC 3.6.5.2]
112144682: ras-related protein Rab-7a [K07897; EC 3.6.5.2]
rab7a (112158866): ras-related protein Rab-7a [K07897; EC 3.6.5.2]
si:dkey-13a21.4 (118598730): ras-related protein rab7 [K07897; EC 3.6.5.2]
rab8a (112147397): ras-related protein Rab-8A isoform X1 [K07901]
112150656: ras-related protein Rab-8A [K07901]
rab33ba (112137846): RAB33B, member RAS oncogene family a [K07920]
zgc:101559 (112154776): ras-related protein Rab-33B [K07920]
112156965: ras-related protein Rab-33B isoform X1 [K07920]
112142979: Ras-related protein Rab-39B [K07925]
rab39bb (112156180): Ras-related protein Rab-39B [K07925]
rab42a (112159642): Ras-related protein Rab-39B [K07925]
mlst8 (112154210): target of rapamycin complex subunit LST8 [K08266]
hif1al (112149211): hypoxia inducible factor 1 subunit alpha, like isoform X1 [K08268]
epas1a (112154224): endothelial PAS domain-containing protein 1 isoform X2 [K08268]
hif1aa (112157754): hypoxia inducible factor 1 subunit alpha a [K08268]
ulk2 (112136345): serine/threonine-protein kinase ULK2 [K08269; EC 2.7.11.1]
ddit4 (112154369): DNA-damage-inducible transcript 4 [K08270]
112161376: DNA-damage-inducible transcript 4 [K08270]
atg13 (112138381): autophagy-related protein 13 [K08331]
pik3r4 (112136496): LOW QUALITY PROTEIN: phosphoinositide 3-kinase regulatory subunit 4 [K08333; EC 2.7.11.1]
becn1 (112154311): beclin [K08334]
atg12 (112143222): ubiquitin-like protein ATG12 [K08336]
atg7 (112144668): ubiquitin-like modifier-activating enzyme ATG7 isoform X1 [K08337]
atg5 (112136536): autophagy-related protein 5 [K08339]
zgc:92606 (112143733): gamma-aminobutyric acid receptor-associated protein-like 1 [K08341]
gabarapl2 (112152173): gamma-aminobutyric acid receptor-associated protein-like 2 [K08341]
gabarapa (112156204): GABA(A) receptor-associated protein a [K08341]
atg4b (112136970): cysteine protease ATG4B [K08342; EC 3.4.22.-]
112147000: cysteine protease ATG4D [K08342; EC 3.4.22.-]
atg4c (112150247): cysteine protease ATG4C [K08342; EC 3.4.22.-]
atg4da (112157435): cysteine protease ATG4D [K08342; EC 3.4.22.-]
atg3 (112142015): ubiquitin-like-conjugating enzyme ATG3 [K08343]
stx7l (112158289): syntaxin-7 isoform X4 [K08488]
stx17 (112143348): syntaxin 17 [K08491]
snap29 (112148882): synaptosomal-associated protein 29 [K08509]
vamp8 (112148508): vesicle-associated membrane protein 8 [K08512]
112148638: vesicle-associated membrane protein 8 [K08512]
si:ch73-234b20.5 (112163470): vesicle-associated membrane protein 8 [K08512]
ykt6 (112148783): synaptobrevin homolog YKT6 [K08516]
ubc (112162986): ubiquitin B/C [K08770]
si:dkey-240h12.4 (112137981): death-associated protein kinase 2 [K08803; EC 2.7.11.1]
dapk2a (112140277): death-associated protein kinase 2a isoform X1 [K08803; EC 2.7.11.1]
dapk3 (112147648): death-associated protein kinase 3 [K08803; EC 2.7.11.1]
dapk1 (112148257): death-associated protein kinase 1 [K08803; EC 2.7.11.1]
dapk2b (112152833): death-associated protein kinase 2 [K08803; EC 2.7.11.1]
112152834: uncharacterized protein LOC112152834 [K08803; EC 2.7.11.1]
ern2 (112137492): serine/threonine-protein kinase/endoribonuclease IRE1 isoform X1 [K08852; EC 2.7.11.1, 3.1.26.-]
112146047: serine/threonine-protein kinase/endoribonuclease IRE1 isoform X1 [K08852; EC 2.7.11.1, 3.1.26.-]
eif2ak3 (112145634): eukaryotic translation initiation factor 2-alpha kinase 3 [K08860; EC 2.7.11.1]
map1lc3c (112143529): microtubule-associated proteins 1A/1B light chain 3C isoform X2 [K10435]
map1lc3a (112144523): microtubule-associated proteins 1A/1B light chain 3A [K10435]
map1lc3b (112152762): microtubule-associated proteins 1A/1B light chain 3B [K10435]
map1lc3cl (112153285): microtubule-associated proteins 1A/1B light chain 3C [K10435]
birc6 (112161497): baculoviral IAP repeat-containing protein 6 isoform X4 [K10586; EC 2.3.2.23]
112140333: high mobility group protein B1 [K10802]
hmgb1b (112149362): high mobility group protein B1b [K10802]
112140488: endophilin-B1 [K11248]
sh3glb1a (112151432): endophilin-B1a [K11248]
tank (112155583): TRAF family member-associated NF-kappa-B activator [K12650]
112141461: sequestosome-1 isoform X1 [K14381]
112141467: sequestosome-1 [K14381]
bnip4 (112161781): BCL2 interacting protein 4 [K15464]
zgc:73226 (112163225): BCL2\/adenovirus E1B 19 kDa protein-interacting protein 3 [K15464]
si:ch211-284e13.4 (112142839): insulin receptor substrate 1-B [K16172]
si:ch73-335l21.1 (112155960): insulin receptor substrate 1-B [K16172]
akt1s1 (112146580): proline-rich AKT1 substrate 1 [K16184]
rraga (112142776): Ras-related GTP-binding protein A/B [K16185]
rragca (112143533): Ras-related GTP-binding protein C/D [K16186]
112162286: Ras-related GTP-binding protein C/D [K16186]
eif2ak4 (112144857): eIF-2-alpha kinase GCN2 [K16196; EC 2.7.11.1]
rb1cc1 (112147394): RB1-inducible coiled-coil protein 1 isoform X1 [K17589]
112146524: zinc finger FYVE domain-containing protein 1 [K17603]
si:ch211-11n16.2 (112149299): zinc finger FYVE domain-containing protein 1 [K17603]
zfyve1 (112158422): zinc finger FYVE domain-containing protein 1 [K17603]
igbp1 (112153180): immunoglobulin-binding protein 1 [K17606]
atg10 (112144459): ubiquitin-like-conjugating enzyme ATG10 isoform X1 [K17888]
atg14 (112142721): beclin 1-associated autophagy-related key regulator [K17889]
atg16l1 (112149278): autophagy-related protein 16-1 [K17890]
112144537: autophagy-related protein 2 [K17906]
atg2a (112153266): autophagy-related protein 2 [K17906]
atg9a (112147282): autophagy-related protein 9 [K17907]
atg9b (112147470): autophagy-related protein 9 [K17907]
wipi2 (112146654): autophagy-related protein 18 [K17908]
112154152: autophagy-related protein 18 [K17908]
wipi1 (112158135): autophagy-related protein 18 [K17908]
ambra1b (112151863): activating molecule in BECN1-regulated autophagy protein 1 [K17985]
nbr1a (112154048): next to BRCA1 gene 1 protein [K17987]
112158271: next to BRCA1 gene 1 protein [K17987]
prkcq (112155108): protein kinase C theta type [K18052; EC 2.7.11.13]
mtmr4 (112142368): myotubularin-related protein 4 isoform X1 [K18082; EC 3.1.3.48, 3.1.3.64, 3.1.3.95]
mtmr3 (112148859): myotubularin-related protein 3 isoform X1 [K18082; EC 3.1.3.48, 3.1.3.64, 3.1.3.95]
mtmr14 (112145144): myotubularin-related protein 14 [K18086; EC 3.1.3.64, 3.1.3.95]
rubcn (112150388): run domain Beclin-1 interacting and cysteine-rich containing protein [K19330]
atg101 (112142465): autophagy-related protein 101 [K19730]
optn (112138296): optineurin [K19946]
vps11 (112138996): vacuolar protein sorting-associated protein 11 homolog isoform X1 [K20179]
vps16 (112142209): vacuolar protein sorting-associated protein 16 homolog isoform X1 [K20180]
vps18 (112158425): vacuolar protein sorting-associated protein 18 homolog [K20181]
vps33a (112148820): vacuolar protein sorting-associated protein 33A [K20182]
vps39 (112144221): vam6/Vps39-like protein isoform X1 [K20183]
vps41 (112151299): vacuolar protein sorting-associated protein 41 homolog isoform X1 [K20184]
deptor (112143571): DEP domain-containing mTOR-interacting protein [K20402]
si:dkeyp-97e7.9 (112145362): DEP domain-containing mTOR-interacting protein [K20402]
112149276: autophagy-related protein 16-2 [K20868]
supt20h (112139811): transcription factor SPT20 homolog isoform X1 [K21245]
nrbf2b (112162328): nuclear receptor-binding factor 2 [K21246]
tp53inp2b (112158875): tumor protein p53-inducible nuclear protein 2 [K21247]
112138700: vacuole membrane protein 1 [K21248]
vmp1 (112149327): vacuole membrane protein 1 [K21248]
uvrag (112142689): UV radiation resistance-associated gene protein [K21249]
tax1bp1b (112143430): Tax1-binding protein 1 [K21347]
tax1bp1a (112161454): Tax1-binding protein 1 [K21347]
calcoco2 (112154128): calcium-binding and coiled-coil domain-containing protein 2 [K21348]
ulk1a (112148270): serine/threonine-protein kinase ULK1a isoform X1 [K21357; EC 2.7.11.1]
ulk1b (112163150): serine/threonine-protein kinase ULK1 [K21357; EC 2.7.11.1]
wdfy3 (112148463): WD repeat and FYVE domain-containing protein 3 [K22262]
wdr45b (112154489): WD repeat-containing protein 45 [K22991]
wdr45 (112162942): WD repeat-containing protein 45 [K22991]
plekhm1 (112154473): pleckstrin homology domain-containing family M member 1 isoform X2 [K23282]
c9orf72 (112148880): guanine nucleotide exchange protein C9orf72 [K23609]
wdr41 (112163499): WD repeat-containing protein 41 [K23610]
smcr8b (112137200): guanine nucleotide exchange protein SMCR8 [K23611]
smcr8a (112146669): guanine nucleotide exchange protein SMCR8 [K23611]
epg5 (112148315): ectopic P granules protein 5 [K23883]
gorasp1a (112147176): Golgi reassembly-stacking protein [K26797]
gorasp2 (112147773): Golgi reassembly-stacking protein [K26797]
112151651: Golgi reassembly-stacking protein [K26797]
112154714: Golgi reassembly-stacking protein [K26797]
